A KEGG organism pathway
Organism: Anoplophora glabripennis (Asian longhorned beetle) (Eukaryotes > Animals > Insects > Coleoptera)
The steps and any description are KEGG's general ones. This genome's genes are matched to them by orthology.

Interactions and regulation (reference wiring, genes placed by orthology)
* Gnbp2 group (Gnbp2, 108905218 [GNBP3], 108905219 [GNBP3], 108914286 [GNBP3]) activates 108917900 [MODSP].
* 108903525 [PGRP] group (108903525 [PGRP], 108907112 [PGRP], 108907378 [PGRP], 108909371 [PGRP]) activates 108917900 [MODSP].
* 108905690 [SPZ] group (108905690 [SPZ], 108905702 [SPZ], 108905707 [SPZ], 108909140 [SPZ]) activates Toll-7 group (Toll-7, Tollo, Toll-6, 108904749 [TL], 108906657 [TL]).
* Toll-7 group activates Myd88.
* 108906727 [IRAK4]/108914341 [IRAK4]/111691831 [IRAK4] binds Myd88 and 108917478 [IRAK1].
* 108917478 [IRAK1] activates 108911400 [NFKBIA]/108917026 [NFKBIA] by phosphorylation.
* 108911400 [NFKBIA]/108917026 [NFKBIA] binds Dl.
* slmb activates 108911400 [NFKBIA]/108917026 [NFKBIA] by ubiquitination.
* Dl activates 108915569 [DEF] and 108909085 [CEC]/108909087 [CEC]/111691744 [CEC].
* 108905028 [DUOX]/108907487 [DUOX] activates Hydrogen peroxide.
* 108914272 [PGRP-LA] activates 108914275 [PGRP-LC].
* 108914275 [PGRP-LC] activates 108907381 [IMD].
* 108907381 [IMD] activates 108903524 [MAP3K7].
* 108903524 [MAP3K7] activates 108911176 [MAP2K7] by phosphorylation.
* 108911176 [MAP2K7] activates bsk by phosphorylation.
* Mekk1 activates lic by phosphorylation.
* lic activates p38b by phosphorylation.
* p38b activates Atf-2 by phosphorylation.
* eff binds Uev1A and Diap2.
* Uev1A binds 108903617 [UBE2N]/108916289 [UBE2N].
* Diap2 binds 108903617 [UBE2N]/108916289 [UBE2N].
* Diap2 binds 108907381 [IMD] and 108903568 [CASP8] (ubiquitination).
* 108903568 [CASP8] activates 108907381 [IMD].
* 108903568 [CASP8] binds Fadd.
* Fadd binds 108907381 [IMD].
* 108915637 [PIRK] inhibits 108914275 [PGRP-LC] and 108907381 [IMD].
* casp inhibits Rel.
* Rel activates 108903331 [PGRP-LB], 108915637 [PIRK] and 108909085 [CEC]/108909087 [CEC]/111691744 [CEC].

Genes
* Gnbp2 (108905202): beta-1,3-glucan-binding protein 1 [K20692]
* 108905218: beta-1,3-glucan-binding protein-like [K20692]
* 108905219: beta-1,3-glucan-binding protein-like [K20692]
* 108914286: gram-negative bacteria-binding protein 3 [K20692]
* 108903525: peptidoglycan-recognition protein 2 [K01446]
* 108907112: peptidoglycan-recognition protein 2 [K01446]
* 108907378: peptidoglycan-recognition protein SC2 [K01446]
* 108909371: peptidoglycan-recognition protein 2-like [K01446]
* 108917900: modular serine protease [K20674; EC 3.4.21.-]
* 108904408: venom protease-like [K20675]
* 108914230: trypsin-1 [K20675]
* 108915005: venom protease [K20675]
* 108905690: protein spaetzle-like [K20694]
* 108905702: protein spaetzle isoform X1 [K20694]
* 108905707: protein spaetzle-like [K20694]
* 108909140: protein spaetzle 5 [K20694]
* Toll-7 (108904180): toll-like receptor 7 [K18809]
* 108904749: toll-like receptor 6 [K18809]
* Tollo (108905805): toll-like receptor Tollo [K18809]
* 108906657: protein toll [K18809]
* Toll-6 (108916537): toll-like receptor 6 [K18809]
* Myd88 (108914167): myeloid differentiation primary response protein MyD88 isoform X1 [K04729]
* 108906727: probable LRR receptor-like serine/threonine-protein kinase At2g23950 [K04733; EC 2.7.11.1]
* 108914341: protein Tube-like [K04733; EC 2.7.11.1]
* 111691831: protein Tube-like [K04733; EC 2.7.11.1]
* 108917478: serine/threonine-protein kinase pelle-like [K04730; EC 2.7.11.1]
* 108911400: NF-kappa-B inhibitor cactus-like [K04734]
* 108917026: NF-kappa-B inhibitor cactus isoform X1 [K04734]
* Dl (108912010): embryonic polarity protein dorsal-like isoform X1 [K09254]
* slmb (108917882): beta-TrCP isoform X1 [K03362]
* 108915569: defensin, isoforms B and C [K20668]
* 108909085: cecropin-C-like [K20696]
* 108909087: cecropin-C-like [K20696]
* 111691744: cecropin-C-like [K20696]
* 108903331: peptidoglycan-recognition protein LB isoform X1 [K24076; EC 3.5.1.28]
* 108914272: peptidoglycan recognition protein [K24092]
* 108914275: peptidoglycan-recognition protein LC-like [K24075]
* 108915637: uncharacterized protein LOC108915637 [K20701]
* eff (108907895): ubiquitin-conjugating enzyme E2-17 kDa [K06689; EC 2.3.2.23]
* Diap2 (108910197): baculoviral IAP repeat-containing protein 7-B [K16060]
* Uev1A (108915685): ubiquitin-conjugating enzyme E2 variant 2 [K10704]
* 108903617: ubiquitin-conjugating enzyme E2 N [K10580; EC 2.3.2.23]
* 108916289: ubiquitin-conjugating enzyme E2 N [K10580; EC 2.3.2.23]
* 108907381: uncharacterized protein LOC108907381 [K20699]
* Fadd (108915819): fas-associated death domain protein [K02373]
* 108903568: caspase-8 [K04398; EC 3.4.22.61]
* 108903524: mitogen-activated protein kinase kinase kinase 7 [K04427; EC 2.7.11.25]
* Mekk1 (108911428): mitogen-activated protein kinase kinase kinase 4 [K04428; EC 2.7.11.25]
* lic (108911256): dual specificity mitogen-activated protein kinase kinase 3 [K04432; EC 2.7.12.2]
* p38b (108912416): mitogen-activated protein kinase 14B [K04441; EC 2.7.11.24]
* Atf-2 (108907836): uncharacterized protein LOC108907836 [K04450]
* 108905028: dual oxidase [K13411; EC 1.6.3.1, 1.11.1.-]
* 108907487: dual oxidase 2-like [K13411; EC 1.6.3.1, 1.11.1.-]
* 108911176: dual specificity mitogen-activated protein kinase kinase 7 [K04431; EC 2.7.12.2]
* bsk (108903975): stress-activated protein kinase JNK isoform X1 [K04440; EC 2.7.11.24]
* Jra (111691268): transcription factor jun-D-like [K04448]
* 108914242: ankyrin-3 [K09255]
* 108915261: ankyrin-3 isoform X1 [K09255]
* 108916150: ankyrin-3 isoform X1 [K09255]
* Rel (108906876): nuclear factor NF-kappa-B p110 subunit isoform X1 [K02580]
* casp (108916367): FAS-associated factor 1 [K20703]

This pathway is Toll and Imd signaling pathway - Anoplophora glabripennis (Asian longhorned beetle).
KEGG pathway agb04624
Class: Organismal Systems > Immune system

Insects, such as Drosophila, have evolved complex mechanisms to combat microbial infection. TOLL and IMD pathways are responsible for the immune response that functions through the production of antimicrobial peptides (AMPs). The TOLL pathway mainly detects fungi, Gram-positive bacteria and virulence factors (proteases et al.). Activation of the TOLL pathway results in degradation of Cactus and localization of Dorsal and Dif to the nucleus. On the other hand, the IMD pathway responses to Gram-negative bacteria and leads to the activation of Relish. Dorsal, Dif and Relish induce the transcriptional up-regulation of AMPs in the nucleus.
